EMBL GEMs Psychrobacter urativorans R10 10B: Glycine, serine, alanine, and threonine metabolism
Organism: Psychrobacter urativorans R10 10B
3 reactions and 2 genes.
The model file names no subsystems; reactions are grouped by the subsystem or pathway that their identifiers have in BiGG, VMH, KEGG or MetaCyc, so a group may be only a fragment of its pathway.

- L-Homoserine + Nicotinamide adenine dinucleotide <-> L-Aspartate 4-semialdehyde + H+ + Nicotinamide adenine dinucleotide - reduced in the cytosol. HSDx (EC 1.1.1.3), encoded by WP_062534854.1.
- L-Allo-threonine -> Acetaldehyde + Glycine in the cytosol. L-allo-Threonine Aldolase (EC 4.1.2.5), encoded by WP_062534937.1.
- L-Threonine -> Acetaldehyde + Glycine in the cytosol. Threonine aldolase (EC 4.1.2.5), encoded by WP_062534937.1.